# Zbtb8b
Organism: Rattus norvegicus (translated from human by orthology)
Evidence: text mining, prediction, high-throughput screens or automatic expansion of pathway diagrams; not curated as such by hand
Identifier: D3ZLP0

Text-mined or predicted regulation:
1. Transcription factors without a cited paper, each regulates transcription of Zbtb8b: A0A8I5ZMQ8, Egr1, Fos, Gata2, Mitf [PAZAR, DoRothEA confidence D]